# Lipid metabolism > glycerolipid biosynthesis > phosphatidylethanolamine > mitochondrial phosphatidylserine decarboxylation pathway > membrane juxtaposition-dependent route

Organism: Cucumis sativus L.
Source: MapMan bin assignment (PLAZA 5.0)

Lipid metabolism > glycerolipid biosynthesis > phosphatidylethanolamine > mitochondrial phosphatidylserine decarboxylation pathway > membrane juxtaposition-dependent route > MICOS complex (3):
CsaV3_5G040560, CsaV3_6G038680, CsaV3_6G045720

Identifier: 5.2.4.3.2
Parent bin: Lipid metabolism > glycerolipid biosynthesis > phosphatidylethanolamine > mitochondrial phosphatidylserine decarboxylation pathway
Child terms with annotated genes: Lipid metabolism > glycerolipid biosynthesis > phosphatidylethanolamine > mitochondrial phosphatidylserine decarboxylation pathway > membrane juxtaposition-dependent route > MICOS complex (3)
